Phenylalanine, tyrosine and tryptophan biosynthesis - Sinorhizobium fredii HH103
KEGG pathway sfh00400
Organism: Sinorhizobium fredii HH103 (Prokaryotes > Bacteria > Alphaproteobacteria > Sinorhizobium)
Genes are placed on KEGG's reference pathway by orthology. The organism may not use every step.
Class: Metabolism > Amino acid metabolism

Shikimate pathway, phosphoenolpyruvate + erythrose-4P => chorismate (module M00022, complete in this genome)
1) Phosphoenolpyruvate + D-Erythrose 4-phosphate => 2-Dehydro-3-deoxy-D-arabino-heptonate 7-phosphate. Phosphoenolpyruvate + D-Erythrose 4-phosphate + H2O <=> 2-Dehydro-3-deoxy-D-arabino-heptonate 7-phosphate + Orthophosphate (R01826, EC 2.5.1.54). Catalysed by 3-deoxy-7-phosphoheptulonate synthase: dhs (SFHH103_01580), SFHH103_06731.
2) 2-Dehydro-3-deoxy-D-arabino-heptonate 7-phosphate => 3-Dehydroquinate. 2-Dehydro-3-deoxy-D-arabino-heptonate 7-phosphate <=> 3-Dehydroquinate + Orthophosphate (R03083, EC 4.2.3.4). Catalysed by 3-dehydroquinate synthase: aroB (SFHH103_02646).
3) 3-Dehydroquinate <=> 3-Dehydroshikimate. 3-Dehydroquinate <=> 3-Dehydroshikimate + H2O (R03084, EC 4.2.1.10). Catalysed by 3-dehydroquinate dehydratase II: aroQ (SFHH103_01045).
4) 3-Dehydroshikimate <=> Shikimate. Shikimate + NADP+ <=> 3-Dehydroshikimate + NADPH + H+ (R02413, EC 1.1.1.25). Catalysed by shikimate dehydrogenase: aroE (SFHH103_03501).
5) Shikimate => Shikimate 3-phosphate. ATP + Shikimate <=> ADP + Shikimate 3-phosphate (R02412, EC 2.7.1.71). Catalysed by shikimate kinase: aroK (SFHH103_02647).
6) Shikimate 3-phosphate <=> 5-O-(1-Carboxyvinyl)-3-phosphoshikimate. Phosphoenolpyruvate + Shikimate 3-phosphate <=> Orthophosphate + 5-O-(1-Carboxyvinyl)-3-phosphoshikimate (R03460, EC 2.5.1.19). Catalysed by 3-phosphoshikimate 1-carboxyvinyltransferase: aroA (SFHH103_03818).
7) 5-O-(1-Carboxyvinyl)-3-phosphoshikimate => Chorismate. 5-O-(1-Carboxyvinyl)-3-phosphoshikimate <=> Chorismate + Orthophosphate (R01714, EC 4.2.3.5). Catalysed by chorismate synthase: aroC (SFHH103_00578).

Tryptophan biosynthesis, chorismate => tryptophan (module M00023, complete in this genome)
1) Chorismate => Anthranilate. Chorismate + Ammonia <=> Anthranilate + Pyruvate + H2O (R00985, EC 4.1.3.27). Catalysed by anthranilate synthase: trpE (SFHH103_02222). Alternatively: Chorismate + L-Glutamine <=> Anthranilate + Pyruvate + L-Glutamate (R00986, EC 4.1.3.27). Catalysed by anthranilate synthase: trpE.
2) Anthranilate <=> N-(5-Phospho-D-ribosyl)anthranilate. N-(5-Phospho-D-ribosyl)anthranilate + Diphosphate <=> Anthranilate + 5-Phospho-alpha-D-ribose 1-diphosphate (R01073, EC 2.4.2.18). Catalysed by anthranilate phosphoribosyltransferase: trpD (SFHH103_01355).
3) N-(5-Phospho-D-ribosyl)anthranilate <=> 1-(2-Carboxyphenylamino)-1-deoxy-D-ribulose 5-phosphate (R03509, EC 5.3.1.24). Catalysed by phosphoribosylanthranilate isomerase: trpF (SFHH103_03526).
4) 1-(2-Carboxyphenylamino)-1-deoxy-D-ribulose 5-phosphate <=> Indoleglycerol phosphate. 1-(2-Carboxyphenylamino)-1-deoxy-D-ribulose 5-phosphate <=> Indoleglycerol phosphate + CO2 + H2O (R03508, EC 4.1.1.48). Catalysed by indole-3-glycerol phosphate synthase: trpC (SFHH103_01354).
5) Indoleglycerol phosphate <=> L-Tryptophan. L-Serine + Indoleglycerol phosphate <=> L-Tryptophan + D-Glyceraldehyde 3-phosphate + H2O (R02722, EC 4.2.1.20). Catalysed by tryptophan synthase alpha chain: trpA (SFHH103_03528); tryptophan synthase beta chain: trpB (SFHH103_03527).

Tyrosine biosynthesis, chorismate => arogenate => tyrosine (module M00040, complete in this genome)
1) Chorismate <=> Prephenate (R01715, EC 5.4.99.5). Catalysed by chorismate mutase: tyrA (SFHH103_03246).
2) Prephenate => L-Arogenate. Oxaloacetate + L-Arogenate <=> L-Aspartate + Prephenate (R01731, EC 2.6.1.57). Catalysed by aromatic-amino-acid transaminase: SFHH103_03882.
3) L-Arogenate => L-Tyrosine. L-Arogenate + NAD+ <=> L-Tyrosine + CO2 + NADH + H+ (R00732, EC 1.3.1.43). Catalysed by cyclohexadieny/prephenate dehydrogenase: tyrC (SFHH103_02632).

Tyrosine biosynthesis, chorismate => HPP => tyrosine (module M00025, partly present)
1) Chorismate <=> Prephenate. Reaction R01715 (tyrA), as in step 1 of module M00040.
2) Prephenate <=> 3-(4-Hydroxyphenyl)pyruvate. Prephenate + NAD+ <=> 3-(4-Hydroxyphenyl)pyruvate + CO2 + NADH + H+ (R01728, EC 1.3.1.12). Catalysed by cyclohexadieny/prephenate dehydrogenase: tyrC.
3) 3-(4-Hydroxyphenyl)pyruvate <=> L-Tyrosine. L-Tyrosine + 2-Oxoglutarate <=> 3-(4-Hydroxyphenyl)pyruvate + L-Glutamate (R00734, EC 2.6.1.1, 2.6.1.57, 2.6.1.9). Catalysed by aspartate aminotransferase: aata1 (SFHH103_02137), aspC (SFHH103_02504), aata3 (SFHH103_03442), SFHH103_03607, aatA (SFHH103_06457), aatA (SFHH103_06781); histidinol-phosphate aminotransferase: hisc1 (SFHH103_00744), hisc3 (SFHH103_02633), hisc5 (SFHH103_03297); aromatic-amino-acid transaminase: SFHH103_03882.

Further reactions
* Phenylpyruvate <=> L-Phenylalanine. L-Phenylalanine + 2-Oxoglutarate <=> Phenylpyruvate + L-Glutamate (R00694, EC 2.6.1.1, 2.6.1.57, 2.6.1.9). Catalysed by aspartate aminotransferase: aata1, aspC, aata3, SFHH103_03607, aatA; histidinol-phosphate aminotransferase: hisc1, hisc3, hisc5; aromatic-amino-acid transaminase: SFHH103_03882.
* 3-Dehydroshikimate => 3,4-Dihydroxybenzoate. 3-Dehydroshikimate <=> 3,4-Dihydroxybenzoate + H2O (R01627, EC 4.2.1.118). Catalysed by 3-dehydroshikimate dehydratase: SFHH103_06820.
* Shikimate <=> 3-Dehydroshikimate. Shikimate + NAD+ <=> 3-Dehydroshikimate + NADH + H+ (R06847, EC 1.1.1.24). Catalysed by quinate/shikimate dehydrogenase (NAD+): SFHH103_06819.
* Indoleglycerol phosphate <=> Indole. Indoleglycerol phosphate <=> Indole + D-Glyceraldehyde 3-phosphate (R02340, EC 4.2.1.20). Catalysed by tryptophan synthase alpha chain: trpA; tryptophan synthase beta chain: trpB.
* Indole => L-Tryptophan. L-Serine + Indole <=> L-Tryptophan + H2O (R00674, EC 4.2.1.20). Catalysed by tryptophan synthase alpha chain: trpA; tryptophan synthase beta chain: trpB.
* Quinate <=> 3-Dehydroquinate. Quinate + NAD+ <=> 3-Dehydroquinate + NADH + H+ (R01872, EC 1.1.1.24). Catalysed by quinate/shikimate dehydrogenase (NAD+): SFHH103_06819.

Compounds on the reference map, across all species
Phosphoenolpyruvate; L-Tryptophan; L-Phenylalanine; L-Tyrosine; Anthranilate; 5-Phospho-alpha-D-ribose 1-diphosphate; Phenylpyruvate; 3,4-Dihydroxybenzoate; Chorismate; Prephenate; D-Erythrose 4-phosphate; Quinate; D-Fructose 1,6-bisphosphate; L-Aspartate 4-semialdehyde; Indole; Shikimate; 3-Hydroxybenzoate; L-Arogenate; 3-Dehydroquinate; D-Fructose 1-phosphate; 3-(4-Hydroxyphenyl)pyruvate; 5-O-(1-Carboxyvinyl)-3-phosphoshikimate; 1-(2-Carboxyphenylamino)-1-deoxy-D-ribulose 5-phosphate; 3-Dehydroshikimate; Shikimate 3-phosphate; Indoleglycerol phosphate; N-(5-Phospho-D-ribosyl)anthranilate; 2-Dehydro-3-deoxy-D-arabino-heptonate 7-phosphate; 6-Deoxy-5-ketofructose 1-phosphate; 2-Amino-3,7-dideoxy-D-threo-hept-6-ulosonic acid; L-Homophenylalanine; 2-Oxo-4-phenylbutyric acid; 2-Benzylmalic acid; 3-Benzylmalic acid; (4R,5R)-4,5-Dihydroxycyclohexa-1(6),2-diene-1-carboxylate

Modules complete in this genome
* Shikimate pathway, phosphoenolpyruvate + erythrose-4P => chorismate (M00022)
* Tryptophan biosynthesis, chorismate => tryptophan (M00023)
* Tyrosine biosynthesis, chorismate => arogenate => tyrosine (M00040)

Related pathways
* Glycolysis / Gluconeogenesis; Pentose phosphate pathway; Ubiquinone and other terpenoid-quinone biosynthesis; Tyrosine metabolism; Phenylalanine metabolism; Benzoate degradation; Tryptophan metabolism; Carbon fixation by Calvin cycle; Folate biosynthesis
